AGORA2 Collinsella aerofaciens ERR2230147: Urea cycle
Organism: Collinsella aerofaciens ERR2230147
7 reactions and 7 genes.

1. N-acetylglutamate synthase (ACGS), EC 2.3.1.1
   Acetyl-CoA + L-glutamate → N-acetyl-L-glutamate(2-) + Coenzyme A + proton  (cytosol)
   Genes: ERR2230147.contigs.RAST.CDS.1074

2. Acetylornithine deacetylase, reversible (ACODAr), EC 3.5.1.14, 3.5.1.16
   N(2)-acetyl-L-ornithine + Water ⇌ Acetate + Ornithine  (cytosol)
   Genes: ERR2230147.contigs.RAST.CDS.137 or ERR2230147.contigs.RAST.CDS.1338

3. ornithine carbamoyltransferase (OCBT), EC 2.1.3.3
   Carbamoyl phosphate + Ornithine ⇌ L-citrulline + proton + hydrogenphosphate  (cytosol)
   Genes: ERR2230147.contigs.RAST.CDS.331 or ERR2230147.contigs.RAST.CDS.275 or ERR2230147.contigs.RAST.CDS.1337

4. Ornithine Decarboxylase (ORNDC), EC 4.1.1.17
   proton + Ornithine → Carbon dioxide + Putrescine  (cytosol)

5. Spermidine Synthase (SPMS), EC 2.5.1.16
   S-Adenosylmethioninamine + Putrescine → 5-Methylthioadenosine + proton + Spermidine  (cytosol)

6. N-acetyl-g-glutamyl-phosphate reductase (AGPR), EC 1.2.1.38
   2-acetamido-5-oxopentanoate + Nicotinamide adenine dinucleotide phosphate + hydrogenphosphate ⇌ N-acetyl-L-gamma-glutamyl phosphate(3-) + proton + Nicotinamide adenine dinucleotide phosphate - reduced  (cytosol)
   Genes: ERR2230147.contigs.RAST.CDS.1075

7. L-Glutamate 5-Semialdehyde Dehydratase (Spontaneous) (G5SADs)
   L-Glutamate 5-semialdehyde → 1-Pyrroline-5-carboxylate + Water + proton  (cytosol)

Genes: ERR2230147.contigs.RAST.CDS.1074, ERR2230147.contigs.RAST.CDS.137, ERR2230147.contigs.RAST.CDS.1338, ERR2230147.contigs.RAST.CDS.1075, ERR2230147.contigs.RAST.CDS.331, ERR2230147.contigs.RAST.CDS.275, ERR2230147.contigs.RAST.CDS.1337